Phytoene biosynthesis in Mycobacterium seoulense

Class: Carotenoid biosynthesis. Proteins placed by automatic annotation (unreviewed entries).

Other members. Genes: MSEO_03510 (A0A7I7NVJ3)
